Pyruvate fermentation to lactate in Lipotes vexillifer

Class: Fermentation. Proteins placed by automatic annotation (unreviewed entries).

Sub-pathway: (S)-lactate from pyruvate
Step 1 of 1: L-lactate dehydrogenase (EC 1.1.1.27). Genes: LDHB (A0A340WL30), LOC103068567 (A0A340XXC3)
  (S)-lactate + NAD(+) = pyruvate + NADH + H(+) [RHEA:23444]
